Organism: Sclerotinia borealis F-4128. Proteins placed by automatic annotation (unreviewed entries).

Member: molybdopterin synthase sulfurtransferase (EC 2.8.1.11); molybdopterin-synthase adenylyltransferase (EC 2.7.7.80). Genes: uba4 (SBOR_3332, W9CHP4)
  [molybdopterin-synthase sulfur-carrier protein]-C-terminal Gly-Gly-AMP + S-sulfanyl-L-cysteinyl-[cysteine desulfurase] + AH2 = [molybdopterin-synthase sulfur-carrier protein]-C-terminal-Gly-aminoethanethioate + L-cysteinyl-[cysteine desulfurase] + A + AMP + 2 H(+) [RHEA:48612]
  [molybdopterin-synthase sulfur-carrier protein]-C-terminal Gly-Gly + ATP + H(+) = [molybdopterin-synthase sulfur-carrier protein]-C-terminal Gly-Gly-AMP + diphosphate [RHEA:43616]
Member: tRNA carboxymethyluridine synthase (EC 2.3.1.311). Genes: SBOR_6328 (W9CFJ7)
  uridine(34) in tRNA + acetyl-CoA + S-adenosyl-L-methionine + H2O = 5-(carboxymethyl)uridine(34) in tRNA + 5'-deoxyadenosine + L-methionine + CoA + 2 H(+) [RHEA:61020]
Other members. Genes: URM1 (SBOR_8391, W9C348), SBOR_8392 (W9C640), SBOR_7046 (W9C9N9), SBOR_7821 (W9CBA9), SBOR_5368 (W9CHP2), SBOR_3714 (W9CJ72), NCS2 (SBOR_3215, W9CK80), NCS6 (SBOR_0241, W9CU29)

Pathway: 5-methoxycarbonylmethyl-2-thiouridine-tRNA biosynthesis (trna modification) in Sclerotinia borealis F-4128.
